L-valine biosynthesis in Sphingomonas ginsenosidimutans

Class: Amino-acid biosynthesis. Proteins placed by automatic annotation (unreviewed entries).

Sub-pathway: L-valine from pyruvate
Step 1 of 4: acetolactate synthase (EC 2.2.1.6). Genes: COA17_16665 (A0A2A4HTK3), COA17_16670 (A0A2A4HUL0)
  2 pyruvate + H(+) = (2S)-2-acetolactate + CO2 [RHEA:25249]
Step 2 of 4: ketol-acid reductoisomerase (NADP(+)) (EC 1.1.1.86); ketol-acid reductoisomerase [NAD(P)(+)] (EC 1.1.1.383). Genes: ilvC (COA17_16675, A0A2A4HT88)
  (2R)-2,3-dihydroxy-3-methylbutanoate + NADP(+) = (2S)-2-acetolactate + NADPH + H(+) [RHEA:22068]
  (2R,3R)-2,3-dihydroxy-3-methylpentanoate + NADP(+) = (S)-2-ethyl-2-hydroxy-3-oxobutanoate + NADPH + H(+) [RHEA:13493]
Step 3 of 4: dihydroxy-acid dehydratase (EC 4.2.1.9). Genes: ilvD (COA17_11805, A0A2A4HWA9)
  (2R,3R)-2,3-dihydroxy-3-methylpentanoate = (S)-3-methyl-2-oxopentanoate + H2O [RHEA:27694]
  (2R)-2,3-dihydroxy-3-methylbutanoate = 3-methyl-2-oxobutanoate + H2O [RHEA:24809]
Step 4 of 4: branched-chain-amino-acid transaminase (EC 2.6.1.42). Genes: COA17_16815 (A0A2A4HT78)
  L-valine + 2-oxoglutarate = 3-methyl-2-oxobutanoate + L-glutamate [RHEA:24813]
  L-isoleucine + 2-oxoglutarate = (S)-3-methyl-2-oxopentanoate + L-glutamate [RHEA:24801]
  L-leucine + 2-oxoglutarate = 4-methyl-2-oxopentanoate + L-glutamate [RHEA:18321]
